Organism: Xenopus tropicalis

Inferred computationally, by protein orthology, from the curated human pathway; names of forms and residue numbers follow that pathway's proteins.

Steps (the source gives no order):

1. KAL1 binds FGFR1c
Inputs: FGFR1c [plasma membrane] + anos1 [extracellular region]
Outputs: FGFR1c:KAL1 [plasma membrane]
Where:
  FGFR1c:KAL1 = complex of FGFR1c, anos1
Evidence (PubMed): 11463336, 12627230, 15548653, 9730987, 11297579, 19696444, 16764984, 18985070, 15324302, 20117945

2. Activated ERK1/2 threonine-phosphorylates FGFR1-associated FRS2
Inputs: Activated FGFR1:FRS2 [plasma membrane] + 8 ATP [cytosol]
Outputs: 8 ADP [cytosol] + Activated FGFR1:p-8T-FRS2 [plasma membrane]
Enzyme or catalyst: p-T185,Y187 MAPK1 dimer [cytosol], MAP kinase activity (EC 2.7.11.24)
Where:
  Activated FGFR1:FRS2 = complex of Activated FGFR1, FRS2(1-508)
  Activated FGFR1 = any of Activated FGFR1b homodimer, Activated FGFR1c homodimer, Activated FGFR1c bound to FGF23:Klotho
  Activated FGFR1b homodimer = complex of p-8Y-FGFR1b dimer, 2 FGFR1b-binding FGFs, HS
  p-8Y-FGFR1b dimer = complex of 2 p-8Y-FGFR1b (fgfr1)
  p-8Y-FGFR1b (fgfr1): with O4'-phospho-L-tyrosine at 463, O4'-phospho-L-tyrosine at 583, O4'-phospho-L-tyrosine at 585, O4'-phospho-L-tyrosine at 653, O4'-phospho-L-tyrosine at 654, O4'-phospho-L-tyrosine at 730, O4'-phospho-L-tyrosine at 766, O4'-phospho-L-tyrosine at 776
  FGFR1b-binding FGFs = any of FGF1, FGF2(143-288), FGF3, FGF10, FGF22
  HS = heparan sulfate
  Activated FGFR1c homodimer = complex of 2 p-8Y-FGFR1c (fgfr1), HS, 2 FGFR1c-binding FGFs
  p-8Y-FGFR1c (fgfr1): with O4'-phospho-L-tyrosine at 463, O4'-phospho-L-tyrosine at 583, O4'-phospho-L-tyrosine at 585, O4'-phospho-L-tyrosine at 653, O4'-phospho-L-tyrosine at 654, O4'-phospho-L-tyrosine at 730, O4'-phospho-L-tyrosine at 766, O4'-phospho-L-tyrosine at 776
  FGFR1c-binding FGFs = any of FGF1, FGF2(143-288), FGF4, FGF5-1, FGF6, FGF8-1, FGF9, fgf23.2 {O-(N-acetylamino)galactosyl-L-threonine at 178}
  Activated FGFR1c bound to FGF23:Klotho = complex of 2 Klotho bound to FGF23, 2 p-8Y-FGFR1c (fgfr1), HS
  Klotho bound to FGF23 = complex of fgf23.2, Klotho homodimer
  Klotho homodimer = complex of 2 Klotho
  Klotho = any of Membrane-bound Klotho homodimer, Secreted Klotho homodimer
  Membrane-bound Klotho homodimer = complex of 2 KL-1
  Secreted Klotho homodimer = complex of 2 KL-2
  Activated FGFR1:p-8T-FRS2 = complex of Activated FGFR1, phospho-frs2(2-508) {O-phospho-L-threonine at 132, O-phospho-L-threonine at 135, O-phospho-L-threonine at 138, O-phospho-L-threonine at 376, O-phospho-L-threonine at 452, O-phospho-L-threonine at 455, O-phospho-L-threonine at 458, O-phospho-L-threonine at 463}
  p-T185,Y187 MAPK1 dimer = complex of 2 p-T185,Y187-MAPK1 (mapk1)
  p-T185,Y187-MAPK1 (mapk1): with O-phospho-L-threonine at 185, O4'-phospho-L-tyrosine at 187
Evidence (PubMed): 12974390, 18452557, 19652666, 12419216
Follows, from another pathway: p-T,Y MAPKs dimerize

3. CBL ubiquitinates FRS2 and FGFR1
Inputs: Activated FGFR1:p-FRS2:p-PTPN11:p-CBL:GRB2 [plasma membrane] + ubiquitin [cytosol]
Outputs: Ub-Activated FGFR1 complex:Ub-p-FRS2 [plasma membrane]
Enzyme or catalyst: Activated FGFR1:p-FRS2:p-PTPN11:p-CBL:GRB2 [plasma membrane], ubiquitin protein ligase activity (EC 2.3.2.-)
Where:
  Activated FGFR1:p-FRS2:p-PTPN11:p-CBL:GRB2 = complex of Activated FGFR1:p-FRS2:p-PTPN11, p-Y371-CBL:GRB2
  Activated FGFR1:p-FRS2:p-PTPN11 = complex of Activated FGFR1:p-FRS2, p-Y542,Y580-PTPN11 (ptpn11)
  Activated FGFR1:p-FRS2 = complex of Activated FGFR1, phospho-frs2(1-508) {O4'-phospho-L-tyrosine at 436, O4'-phospho-L-tyrosine at 196, O4'-phospho-L-tyrosine at 306, O4'-phospho-L-tyrosine at 349, O4'-phospho-L-tyrosine at 392, O4'-phospho-L-tyrosine at 471}
  p-Y542,Y580-PTPN11 (ptpn11): with O4'-phospho-L-tyrosine at 542, O4'-phospho-L-tyrosine at 580
  p-Y371-CBL:GRB2 = complex of GRB2-1, Ghost homologue of p-Y371-CBL
  ubiquitin = any of rps27a(1-76), ubc, uba52
  Ub-Activated FGFR1 complex:Ub-p-FRS2 = complex of Activated FGFR1:p-FRS2:p-PTPN11:p-CBL:GRB2, ubiquitin
Evidence (PubMed): 12815057, 11997436

Participating genes (sub-pathways included) (27): anos1, fgf1, fgf10, fgf2, fgf22, fgf23.2, fgf3, fgf4, fgf5, fgf6, fgf8, fgf9, fgfr1, frs2, grb2, kl, mapk1, mknk1, ppp2ca, ppp2cb, ppp2r1a, ptpn11, rps27a, spry2, src, uba52, ubc

Pathway: Negative regulation of FGFR1 signaling
Reactome R-XTR-5654726

Part of: Signaling by FGFR1
Sub-pathways:
- Spry regulation of FGF signaling

Evidence (PubMed): 20940169, 12815057, 18452557, 11997436